Pkhd1
Organism: Mus musculus (translated from human by orthology)
Evidence: text mining, prediction, high-throughput screens or automatic expansion of pathway diagrams; not curated as such by hand
Identifier: E9PZ36
Protein name: Fibrocystin

Text-mined or predicted regulation:
1. Transcription factors without a cited paper, each regulates transcription of Pkhd1: Cebpa, Ctcf, Egr1, Ets1, Foxa1, Gata3, Mitf, Prdm14, Runx1, Stat1, Tfap2c, Vdr [PAZAR, DoRothEA confidence D]; Sox2 [JASPAR, PAZAR, DoRothEA confidence C]